Metabolic network rhea_ORYSJ of Oryza sativa subsp. japonica (Rice): one group of reactions.

- 2-C-methyl-D-erythritol 2,4-cyclodiphosphate synthase: CMP + 2-C-methyl-D-erythritol 2,4-cyclic diphosphate <=> 4-CDP-2-C-methyl-D-erythritol 2-phosphate [generic compartment 1]. Genes: LOC4330320

Group: Lyases: phosphorus-oxygen lyases (EC 4.6)
